Organism: Bacillus swezeyi. Proteins placed by automatic annotation (unreviewed entries).

Sub-pathway: L-glutamate 5-semialdehyde from L-glutamate
Step 1 of 2: glutamate 5-kinase (EC 2.7.2.11). Genes: proB (BW143_01035, A0A1R1RQI2), proB (BW143_14390, A0A1R1RYL4)
  L-glutamate + ATP = L-glutamyl 5-phosphate + ADP [RHEA:14877]
Step 2 of 2: glutamate-5-semialdehyde dehydrogenase (EC 1.2.1.41). Genes: proA (BW143_01030, A0A1R1QZ17), proA (BW143_14385, A0A1R1RYK7)
  L-glutamate 5-semialdehyde + phosphate + NADP(+) = L-glutamyl 5-phosphate + NADPH + H(+) [RHEA:19541]

Sub-pathway: L-glutamate 5-semialdehyde from L-ornithine
Step 1 of 1: ornithine aminotransferase (EC 2.6.1.13). Genes: rocD (BW143_04235, A0A1R1QV87)
  a 2-oxocarboxylate + L-ornithine = L-glutamate 5-semialdehyde + an L-alpha-amino acid [RHEA:13877]

Sub-pathway: L-proline from L-glutamate 5-semialdehyde
Step 1 of 1: pyrroline-5-carboxylate reductase (EC 1.5.1.2). Genes: proC (BW143_14395, A0A1R1QH85), proC (BW143_13540, A0A1R1RTX6)
  L-proline + NADP(+) = (S)-1-pyrroline-5-carboxylate + NADPH + 2 H(+) [RHEA:14109]
  L-proline + NAD(+) = (S)-1-pyrroline-5-carboxylate + NADH + 2 H(+) [RHEA:14105]

Pathway: L-proline biosynthesis (amino-acid biosynthesis) in Bacillus swezeyi.
